Cyanoamino acid metabolism - Pseudoalteromonas distincta
KEGG pathway pdv00460
Organism: Pseudoalteromonas distincta (Prokaryotes > Bacteria > other Gammaproteobacteria > Pseudoalteromonas)
Derived from the reference map by orthology, which does not show that the pathway is active here.
Class: Metabolism > Metabolism of other amino acids

[Reactions]
L-Aspartate => L-Asparagine. ATP + L-Aspartate + Ammonia <=> AMP + Diphosphate + L-Asparagine (R00483, EC 6.3.1.1). Catalysed by aspartate--ammonia ligase: FFU37_16460.
L-Asparagine => L-Aspartate. L-Asparagine + H2O <=> L-Aspartate + Ammonia (R00485, EC 3.5.1.1). Catalysed by L-asparaginase: ansA (FFU37_06175); L-asparaginase / beta-aspartyl-peptidase: FFU37_09205.
3-Cyano-L-alanine => gamma-Glutamyl-beta-cyanoalanine. 3-Cyano-L-alanine + L-Glutamate <=> gamma-Glutamyl-beta-cyanoalanine + H2O (R03970, EC 2.3.2.2). Catalysed by gamma-glutamyltranspeptidase / glutathione hydrolase: ggt (FFU37_06820), ggt (FFU37_10370).
3-Aminopropiononitrile => gamma-Glutamyl-beta-aminopropiononitrile. 3-Aminopropiononitrile + L-Glutamate <=> gamma-Glutamyl-beta-aminopropiononitrile + H2O (R03971, EC 2.3.2.2). Catalysed by gamma-glutamyltranspeptidase / glutathione hydrolase: ggt.
Dhurrin => (S)-4-Hydroxymandelonitrile. Dhurrin + H2O <=> (S)-4-Hydroxymandelonitrile + beta-D-Glucose (R10035, EC 3.2.1.21). Catalysed by beta-glucosidase: FFU37_08205, FFU37_08355; beta-glucosidase: FFU37_08215, FFU37_08360.
Glycine <=> L-Serine. 5,10-Methylenetetrahydrofolate + Glycine + H2O <=> Tetrahydrofolate + L-Serine (R00945, EC 2.1.2.1). Catalysed by glycine hydroxymethyltransferase: FFU37_11915.
Prunasin => Mandelonitrile. Prunasin + H2O <=> Mandelonitrile + D-Glucose (R02558, EC 3.2.1.21). Catalysed by beta-glucosidase: FFU37_08205, FFU37_08355; beta-glucosidase: FFU37_08215, FFU37_08360.
Amygdalin => Prunasin. Prunasin + D-Glucose <=> Amygdalin + H2O (R02985, EC 3.2.1.21). Catalysed by beta-glucosidase: FFU37_08205, FFU37_08355; beta-glucosidase: FFU37_08215, FFU37_08360.
Lotaustralin => (2R)-2-Hydroxy-2-methylbutanenitrile. Lotaustralin + H2O <=> (2R)-2-Hydroxy-2-methylbutanenitrile + beta-D-Glucose (R10039, EC 3.2.1.21). Catalysed by beta-glucosidase: FFU37_08205, FFU37_08355; beta-glucosidase: FFU37_08215, FFU37_08360.
Linamarin => Acetone cyanohydrin. Linamarin + H2O <=> Acetone cyanohydrin + beta-D-Glucose (R10040, EC 3.2.1.21). Catalysed by beta-glucosidase: FFU37_08205, FFU37_08355; beta-glucosidase: FFU37_08215, FFU37_08360.
